# Chromatin organisation > DNA methylation > RNA-directed DNA methylation (RdDM) pathway > non-canonical RdDM pathway

Organism: Oryza brachyantha
Source: MapMan bin assignment (PLAZA 5.0)

Chromatin organisation > DNA methylation > RNA-directed DNA methylation (RdDM) pathway > non-canonical RdDM pathway > protein factor (NERD) (3):
LOC102713671, LOC102718454, OB03G10950

Chromatin organisation > DNA methylation > RNA-directed DNA methylation (RdDM) pathway > non-canonical RdDM pathway > siRNA-binding factor (AGO2) (1):
- LOC102715301 (protein argonaute 2-like)

Identifier: 12.5.1.15
Parent bin: Chromatin organisation > DNA methylation > RNA-directed DNA methylation (RdDM) pathway
Child terms with annotated genes: Chromatin organisation > DNA methylation > RNA-directed DNA methylation (RdDM) pathway > non-canonical RdDM pathway > protein factor (NERD) (3); Chromatin organisation > DNA methylation > RNA-directed DNA methylation (RdDM) pathway > non-canonical RdDM pathway > siRNA-binding factor (AGO2) (1)
